Organism: Microthlaspi erraticum. Proteins placed by automatic annotation (unreviewed entries).

Other members. Genes: MERR_LOCUS3540 (A0A6D2HK23), MERR_LOCUS9299 (A0A6D2I0M2), MERR_LOCUS14653 (A0A6D2IH81), MERR_LOCUS22919 (A0A6D2JFJ2), MERR_LOCUS49735 (A0A6D2LC25)

Pathway: L-cysteine biosynthesis (amino-acid biosynthesis) in Microthlaspi erraticum.
